Organism: Pedococcus dokdonensis. Proteins placed by automatic annotation (unreviewed entries).

Sub-pathway: UMP from uracil
Step 1 of 1: uracil phosphoribosyltransferase (EC 2.4.2.9). Genes: upp (SAMN04489867_3261, A0A1H0UEK3)
  UMP + diphosphate = 5-phospho-alpha-D-ribose 1-diphosphate + uracil [RHEA:13017]

Pathway: UMP biosynthesis via salvage pathway (pyrimidine metabolism) in Pedococcus dokdonensis.
